Glycerolipid metabolism - Arcanobacterium pinnipediorum
KEGG pathway apii00561
Organism: Arcanobacterium pinnipediorum (Prokaryotes > Bacteria > Actinomycetota > Arcanobacterium)
Derived from the reference map by orthology, which does not show that the pathway is active here.
Class: Metabolism > Lipid metabolism

Reactions:
- 1-Acyl-sn-glycerol 3-phosphate => Phosphatidate. Phosphatidate + CoA <=> 1-Acyl-sn-glycerol 3-phosphate + Acyl-CoA (R02241, EC 2.3.1.51). Catalysed by 1-acyl-sn-glycerol-3-phosphate acyltransferase: NG665_07715.
- sn-Glycerol 3-phosphate => Glycerol. sn-Glycerol 3-phosphate + H2O <=> Glycerol + Orthophosphate (R00841, EC 3.1.3.21). Catalysed by glycerol-1-phosphatase: NG665_04765.
- Glycerol => sn-Glycerol 3-phosphate. ATP + Glycerol <=> ADP + sn-Glycerol 3-phosphate (R00847, EC 2.7.1.30). Catalysed by glycerol kinase: glpK (NG665_01115).
- Glycerone => Glycerone phosphate. Phosphoenolpyruvate + Glycerone <=> Pyruvate + Glycerone phosphate (R01012, EC 2.7.1.121). Catalysed by phosphoenolpyruvate---glycerone phosphotransferase subunit DhaL: dhaL (NG665_02770); phosphoenolpyruvate---glycerone phosphotransferase subunit DhaM: dhaM (NG665_05660).
